A KEGG organism pathway
Organism: Edaphobacter sp. 12200R-103 (Prokaryotes > Bacteria > Acidobacteriota > Edaphobacter)
Genes are placed on KEGG's reference pathway by orthology. The organism may not use every step.

Reaction sequence 1 (genes listed for only part of it):
1) Tetrahydrofolate <=> 5,10-Methylenetetrahydrofolate. 5,10-Methylenetetrahydrofolate + Glycine + H2O <=> Tetrahydrofolate + L-Serine (R00945, EC 2.1.2.1). Catalysed by glycine hydroxymethyltransferase: GWR55_14125.
2) 5,10-Methylenetetrahydrofolate <=> 5,10-Methenyltetrahydrofolate. 5,10-Methylenetetrahydrofolate + NADP+ <=> 5,10-Methenyltetrahydrofolate + NADPH (R01220, EC 1.5.1.5). Catalysed by methylenetetrahydrofolate dehydrogenase (NADP+) / methenyltetrahydrofolate cyclohydrolase: GWR55_15215.
3) 5,10-Methenyltetrahydrofolate <=> 10-Formyltetrahydrofolate. 5,10-Methenyltetrahydrofolate + H2O <=> 10-Formyltetrahydrofolate + H+ (R01655, EC 3.5.4.9). Catalysed by methylenetetrahydrofolate dehydrogenase (NADP+) / methenyltetrahydrofolate cyclohydrolase: GWR55_15215.
4) 10-Formyltetrahydrofolate <=> Tetrahydrofolate. Reaction R00943. No gene is listed for this step.

Reaction sequence 2 (genes listed for only part of it):
1) L-Methionine => S-Adenosyl-L-methionine. Orthophosphate + Diphosphate + S-Adenosyl-L-methionine <=> ATP + L-Methionine + H2O (R00177, EC 2.5.1.6). Catalysed by S-adenosylmethionine synthetase: GWR55_09495.
2) S-Adenosyl-L-methionine => S-Adenosyl-L-homocysteine. S-Adenosyl-L-methionine + DNA cytosine <=> S-Adenosyl-L-homocysteine + 5-Methylcytosine in DNA (R04858, EC 2.1.1.37). Catalysed by DNA (cytosine-5)-methyltransferase 1: dcm (GWR55_12005).
3) S-Adenosyl-L-homocysteine => L-Homocysteine. S-Adenosyl-L-homocysteine + H2O <=> Adenosine + L-Homocysteine (R00192, EC 3.13.2.1). Catalysed by adenosylhomocysteinase: GWR55_09505.
4) L-Serine + L-Homocysteine => L-Cystathionine. Reaction R01290. No gene is listed for this step.

Further reactions:
* L-Cystathionine => L-Cysteine. L-Cystathionine + H2O <=> L-Cysteine + Ammonia + 2-Oxobutanoate (R01001, EC 4.4.1.1). Catalysed by cystathionine gamma-lyase: GWR55_00065; cystathionine gamma-lyase / homocysteine desulfhydrase: GWR55_01120.
* 5-Methyltetrahydrofolate <=> Tetrahydrofolate. 5-Methyltetrahydrofolate + L-Homocysteine <=> Tetrahydrofolate + L-Methionine (R00946, EC 2.1.1.13). Catalysed by 5-methyltetrahydrofolate--homocysteine methyltransferase: GWR55_03705, metH (GWR55_03710); methionine synthase / methylenetetrahydrofolate reductase (NADH): GWR55_01995.
* Tetrahydrofolate <=> 5,10-Methylenetetrahydrofolate. [Protein]-S8-aminomethyldihydrolipoyllysine + Tetrahydrofolate <=> Dihydrolipoylprotein + 5,10-Methylenetetrahydrofolate + Ammonia (R04125, EC 2.1.2.10). Catalysed by glycine cleavage system T protein (aminomethyltransferase): gcvT (GWR55_09650).
* 5,10-Methylenetetrahydrofolate => 5-Methyltetrahydrofolate. 5-Methyltetrahydrofolate + NAD+ <=> 5,10-Methylenetetrahydrofolate + NADH + H+ (R07168, EC 1.5.1.54). Catalysed by methionine synthase / methylenetetrahydrofolate reductase (NADH): GWR55_01995.
* 5,10-Methenyltetrahydrofolate => Folinic acid. Folinic acid <=> 5,10-Methenyltetrahydrofolate + H2O (R02300, EC 2.1.2.10). Catalysed by glycine cleavage system T protein (aminomethyltransferase): gcvT.
* Folinic acid => 5,10-Methenyltetrahydrofolate. ATP + Folinic acid + H+ <=> ADP + Orthophosphate + 5,10-Methenyltetrahydrofolate (R02301, EC 6.3.3.2). Catalysed by glutamate formiminotransferase / 5-formyltetrahydrofolate cyclo-ligase: ftcD (GWR55_04165).
* 5-Formiminotetrahydrofolate <=> Tetrahydrofolate. 5-Formiminotetrahydrofolate + L-Glutamate <=> Tetrahydrofolate + N-Formimino-L-glutamate (R02287, EC 2.1.2.5). Catalysed by glutamate formiminotransferase / 5-formyltetrahydrofolate cyclo-ligase: ftcD.
* 5,10-Methenyltetrahydrofolate => Tetrahydrofolate. 5'-Phosphoribosylglycinamide + 5,10-Methenyltetrahydrofolate + H2O <=> 5'-Phosphoribosyl-N-formylglycinamide + Tetrahydrofolate (R04326, EC 2.1.2.2). Catalysed by phosphoribosylglycinamide formyltransferase 1: GWR55_15005.
* Folinic acid => Tetrahydrofolate. Folinic acid + L-Glutamate <=> Tetrahydrofolate + N-Formyl-L-glutamate (R03189, EC 2.1.2.5). Catalysed by glutamate formiminotransferase / 5-formyltetrahydrofolate cyclo-ligase: ftcD.
* 10-Formyltetrahydrofolate => Tetrahydrofolate. 10-Formyltetrahydrofolate + H2O <=> Formate + Tetrahydrofolate (R00944, EC 3.5.1.10). Catalysed by formyltetrahydrofolate deformylase: purU (GWR55_14750).
* 10-Formyltetrahydrofolate <=> Tetrahydrofolate. 10-Formyltetrahydrofolate + 5'-Phosphoribosylglycinamide <=> Tetrahydrofolate + 5'-Phosphoribosyl-N-formylglycinamide (R04325, EC 2.1.2.2). Catalysed by phosphoribosylglycinamide formyltransferase 1: GWR55_15005.
* 10-Formyltetrahydrofolate <=> Tetrahydrofolate. 10-Formyltetrahydrofolate + 1-(5'-Phosphoribosyl)-5-amino-4-imidazolecarboxamide <=> Tetrahydrofolate + 1-(5'-Phosphoribosyl)-5-formamido-4-imidazolecarboxamide (R04560, EC 2.1.2.3). Catalysed by phosphoribosylaminoimidazolecarboxamide formyltransferase / IMP cyclohydrolase: purH (GWR55_04550).

Other genes on the map:
* GWR55_09665: aminomethyl-transferring glycine dehydrogenase subunit GcvPA [K00282; EC 1.4.4.2]
* GWR55_09675: glycine dehydrogenase subunit 2 [K00283; EC 1.4.4.2]
* lpdA (GWR55_14080): dihydrolipoyl dehydrogenase [K00382; EC 1.8.1.4]
* gcvH (GWR55_09660): glycine cleavage system protein GcvH [K02437]

The pathway described above: One carbon pool by folate - Edaphobacter sp. 12200R-103
KEGG pathway eda00670
Class: Metabolism > Metabolism of cofactors and vitamins

Modules complete in this genome:
* Glycine cleavage system (M00621)
